Organism: Rhodobacter aestuarii. Proteins placed by automatic annotation (unreviewed entries).

Sub-pathway: L-histidine from 5-phospho-alpha-D-ribose 1-diphosphate
Step 1 of 9: ATP phosphoribosyltransferase (EC 2.4.2.17). Genes: SAMN05421580_10396 (A0A1N7KWZ2)
  1-(5-phospho-beta-D-ribosyl)-ATP + diphosphate = 5-phospho-alpha-D-ribose 1-diphosphate + ATP [RHEA:18473]
Step 2 of 9: phosphoribosyl-ATP diphosphatase (EC 3.6.1.31). Genes: hisE (SAMN05421580_103244, A0A1N7L567)
  1-(5-phospho-beta-D-ribosyl)-ATP + H2O = 1-(5-phospho-beta-D-ribosyl)-5'-AMP + diphosphate + H(+) [RHEA:22828]
Step 3 of 9: phosphoribosyl-AMP cyclohydrolase (EC 3.5.4.19); phosphoribosyl-ATP diphosphatase (EC 3.6.1.31). Genes: hisI (SAMN05421580_105160, A0A1N7M748)
  1-(5-phospho-beta-D-ribosyl)-5'-AMP + H2O = 1-(5-phospho-beta-D-ribosyl)-5-[(5-phospho-beta-D-ribosylamino)methylideneamino]imidazole-4-carboxamide [RHEA:20049]
  1-(5-phospho-beta-D-ribosyl)-ATP + H2O = 1-(5-phospho-beta-D-ribosyl)-5'-AMP + diphosphate + H(+) [RHEA:22828]
Step 4 of 9: 1-(5-phosphoribosyl)-5-[(5-phosphoribosylamino)methylideneamino]imidazole-4-carboxamide isomerase (EC 5.3.1.16). Genes: hisA (SAMN05421580_103242, A0A1N7L524)
  1-(5-phospho-beta-D-ribosyl)-5-[(5-phospho-beta-D-ribosylamino)methylideneamino]imidazole-4-carboxamide = 5-[(5-phospho-1-deoxy-D-ribulos-1-ylimino)methylamino]-1-(5-phospho-beta-D-ribosyl)imidazole-4-carboxamide [RHEA:15469]
Step 5 of 9: imidazole glycerol-phosphate synthase (EC 4.3.2.10). Genes: hisF (SAMN05421580_103243, A0A1N7L542)
  5-[(5-phospho-1-deoxy-D-ribulos-1-ylimino)methylamino]-1-(5-phospho-beta-D-ribosyl)imidazole-4-carboxamide + L-glutamine = D-erythro-1-(imidazol-4-yl)glycerol 3-phosphate + 5-amino-1-(5-phospho-beta-D-ribosyl)imidazole-4-carboxamide + L-glutamate + H(+) [RHEA:24793]
Step 5 of 9: imidazole glycerol-phosphate synthase (EC 4.3.2.10); glutaminase (EC 3.5.1.2). Genes: hisH (SAMN05421580_103227, A0A1N7L3V5)
  5-[(5-phospho-1-deoxy-D-ribulos-1-ylimino)methylamino]-1-(5-phospho-beta-D-ribosyl)imidazole-4-carboxamide + L-glutamine = D-erythro-1-(imidazol-4-yl)glycerol 3-phosphate + 5-amino-1-(5-phospho-beta-D-ribosyl)imidazole-4-carboxamide + L-glutamate + H(+) [RHEA:24793]
  L-glutamine + H2O = L-glutamate + NH4(+) [RHEA:15889]
Step 6 of 9: imidazoleglycerol-phosphate dehydratase (EC 4.2.1.19). Genes: hisB (SAMN05421580_103226, A0A1N7L400)
  D-erythro-1-(imidazol-4-yl)glycerol 3-phosphate = 3-(imidazol-4-yl)-2-oxopropyl phosphate + H2O [RHEA:11040]
Step 7 of 9: histidinol-phosphate transaminase (EC 2.6.1.9). Genes: hisC (SAMN05421580_103229, A0A1N7L410)
  L-histidinol phosphate + 2-oxoglutarate = 3-(imidazol-4-yl)-2-oxopropyl phosphate + L-glutamate [RHEA:23744]
Step 9 of 9: histidinol dehydrogenase (EC 1.1.1.23). Genes: hisD (SAMN05421580_11013, A0A1N7PH92)
  L-histidinol + 2 NAD(+) + H2O = L-histidine + 2 NADH + 3 H(+) [RHEA:20641]

Pathway: L-histidine biosynthesis (amino-acid biosynthesis) in Rhodobacter aestuarii.
